# RNA biosynthesis > organelle machinery > RNA polymerase activities > plastid-encoded RNA polymerase (PEP) complex > regulatory co-factor components > component TAC9

Organism: Glycine max
Source: MapMan bin assignment (MapMan store resource 533)

Genes assigned to this bin (3):
- LOC100779746 (uncharacterized LOC100779746)
- LOC100788700 (protein OSB3, chloroplastic/mitochondrial-like)
- glyma.01g002500

Identifier: 15.6.1.2.3.2
Parent bin: RNA biosynthesis > organelle machinery > RNA polymerase activities > plastid-encoded RNA polymerase (PEP) complex > regulatory co-factor components
